Peptidoglycan biosynthesis in Delftia acidovorans SPH-1

Class: Cell wall biogenesis. Proteins placed by automatic annotation (unreviewed entries).

Member: UDP-N-acetylmuramate dehydrogenase (EC 1.3.1.98). Genes: murB (Daci_4780, A9BM64)
  UDP-N-acetyl-alpha-D-muramate + NADP(+) = UDP-N-acetyl-3-O-(1-carboxyvinyl)-alpha-D-glucosamine + NADPH + H(+) [RHEA:12248]
Member: glutamate racemase (EC 5.1.1.3). Genes: murI (Daci_2651, A9C1V4)
  L-glutamate = D-glutamate [RHEA:12813]
Member: UDP-N-acetylmuramoyl-L-alanine--D-glutamate ligase (EC 6.3.2.9). Genes: murD (Daci_1468, A9BUK4)
  UDP-N-acetyl-alpha-D-muramoyl-L-alanine + D-glutamate + ATP = UDP-N-acetyl-alpha-D-muramoyl-L-alanyl-D-glutamate + ADP + phosphate + H(+) [RHEA:16429]
Member: UDP-N-acetylmuramoyl-L-alanyl-D-glutamate--2,6-diaminopimelate ligase (EC 6.3.2.13). Genes: murE (Daci_1465, A9BUK1)
  UDP-N-acetyl-alpha-D-muramoyl-L-alanyl-D-glutamate + meso-2,6-diaminopimelate + ATP = UDP-N-acetyl-alpha-D-muramoyl-L-alanyl-gamma-D-glutamyl-meso-2,6-diaminopimelate + ADP + phosphate + H(+) [RHEA:23676]
Member: peptidoglycan glycosyltransferase (EC 2.4.99.28). Genes: Daci_5300 (A9BNN4), Daci_0887 (A9BQC3), ftsW (Daci_1469, A9BUK5), mtgA (Daci_1481, A9BUL7), mrdB (Daci_1486, A9BUM2), Daci_5582 (A9BXD5)
  [GlcNAc-(1->4)-Mur2Ac(oyl-L-Ala-gamma-D-Glu-L-Lys-D-Ala-D-Ala)](n)-di-trans,octa-cis-undecaprenyl diphosphate + beta-D-GlcNAc-(1->4)-Mur2Ac(oyl-L-Ala-gamma-D-Glu-L-Lys-D-Ala-D-Ala)-di-trans,octa-cis-undecaprenyl diphosphate = [GlcNAc-(1->4)-Mur2Ac(oyl-L-Ala-gamma-D-Glu-L-Lys-D-Ala-D-Ala)](n+1)-di-trans,octa-cis-undecaprenyl diphosphate + di-trans,octa-cis-undecaprenyl diphosphate + H(+) [RHEA:23708]
Member: UDP-N-acetylmuramoyl-tripeptide--D-alanyl-D-alanine ligase (EC 6.3.2.10). Genes: murF (Daci_1466, A9BUK2)
  D-alanyl-D-alanine + UDP-N-acetyl-alpha-D-muramoyl-L-alanyl-gamma-D-glutamyl-meso-2,6-diaminopimelate + ATP = UDP-N-acetyl-alpha-D-muramoyl-L-alanyl-gamma-D-glutamyl-meso-2,6-diaminopimeloyl-D-alanyl-D-alanine + ADP + phosphate + H(+) [RHEA:28374]
Member: undecaprenyldiphospho-muramoylpentapeptide beta-N-acetylglucosaminyltransferase (EC 2.4.1.227). Genes: murG (Daci_1470, A9BUK6)
  di-trans,octa-cis-undecaprenyl diphospho-N-acetyl-alpha-D-muramoyl-L-alanyl-D-glutamyl-meso-2,6-diaminopimeloyl-D-alanyl-D-alanine + UDP-N-acetyl-alpha-D-glucosamine = di-trans,octa-cis-undecaprenyl diphospho-[N-acetyl-alpha-D-glucosaminyl-(1->4)]-N-acetyl-alpha-D-muramoyl-L-alanyl-D-glutamyl-meso-2,6-diaminopimeloyl-D-alanyl-D-alanine + UDP + H(+) [RHEA:31227]
Other members. Genes: mrdA (Daci_0357, A9BPN4), Daci_0385 (A9BPR2), ftsI (Daci_1464, A9BUK0), Daci_2084 (A9BV60), murJ (Daci_2182, A9BYS7)
